Organism: Rubrivivax gelatinosus IL144. Proteins placed by automatic annotation (unreviewed entries).

Member: preQ1 synthase (EC 1.7.1.13). Genes: queF (RGE_24090, I0HRW3)
  7-aminomethyl-7-carbaguanine + 2 NADP(+) = 7-cyano-7-carbaguanine + 2 NADPH + 3 H(+) [RHEA:13409]
Member: tRNA-guanosine(34) preQ1 transglycosylase (EC 2.4.2.29). Genes: tgt (RGE_01000, I0HKA8)
  7-aminomethyl-7-carbaguanine + guanosine(34) in tRNA = 7-aminomethyl-7-carbaguanosine(34) in tRNA + guanine [RHEA:24104]
Member: S-adenosylmethionine:tRNA ribosyltransferase-isomerase (EC 2.4.99.17). Genes: queA (RGE_00990, I0HKA7)
  7-aminomethyl-7-carbaguanosine(34) in tRNA + S-adenosyl-L-methionine = epoxyqueuosine(34) in tRNA + adenine + L-methionine + 2 H(+) [RHEA:32155]
Member: epoxyqueuosine reductase (EC 1.17.99.6). Genes: queG (RGE_14810, I0HP85)
  epoxyqueuosine(34) in tRNA + AH2 = queuosine(34) in tRNA + A + H2O [RHEA:32159]

Pathway: tRNA-queuosine biosynthesis (trna modification) in Rubrivivax gelatinosus IL144.
